Organism: Oryza sativa ssp. japonica
Source: MapMan bin assignment (PLAZA 5.0)

Genes assigned to this bin (1):
- LOC4328669 ((6-4)DNA photolyase)

MapMan bin: DNA damage response > photoreactivation > 6-4-type photolyase (UVR3)
Identifier: 14.9.1
Parent bin: DNA damage response > photoreactivation
